2-deoxy-D-ribose 1-phosphate degradation in Alectoria fallacina

Class: Carbohydrate degradation. Proteins placed by automatic annotation (unreviewed entries).

Sub-pathway: D-glyceraldehyde 3-phosphate and acetaldehyde from 2-deoxy-alpha-D-ribose 1-phosphate
Step 2 of 2: deoxyribose-phosphate aldolase (EC 4.1.2.4). Genes: ALECFALPRED_003203 (A0A8H3FLR3)
  2-deoxy-D-ribose 5-phosphate = D-glyceraldehyde 3-phosphate + acetaldehyde [RHEA:12821]
